Organism: Pontibacter flavimaris. Proteins placed by automatic annotation (unreviewed entries).

Member: lipid IVA 3-deoxy-D-manno-octulosonic acid transferase (EC 2.4.99.12). Genes: A3841_01810 (A0A1Q5PB24)
  lipid IVA (E. coli) + CMP-3-deoxy-beta-D-manno-octulosonate = alpha-Kdo-(2->6)-lipid IVA (E. coli) + CMP + H(+) [RHEA:28066]

Pathway: LPS core biosynthesis (bacterial outer membrane biogenesis) in Pontibacter flavimaris.
